Organism: Mucor circinelloides 1006PhL. Proteins placed by automatic annotation (unreviewed entries).

Other members. Genes: HMPREF1544_02277 (S2KEU9)

Pathway: biotin biosynthesis (cofactor biosynthesis) in Mucor circinelloides 1006PhL.
